MapMan bin: Lipid metabolism > lipid degradation > phospholipase activities > phospholipase A2 activities > phospholipase A2 (pPLA2-II)
Species: Trifolium pratense
Database: MapMan bin assignment (PLAZA 5.0)
Identifier: 5.7.2.2.3
Parent bin: Lipid metabolism > lipid degradation > phospholipase activities > phospholipase A2 activities

Genes assigned to this bin (13):
TPR.G10531, TPR.G10548, TPR.G13683, TPR.G17799, TPR.G21274, TPR.G25358, TPR.G26573, TPR.G27552, TPR.G32143, TPR.G33120, TPR.G33158, TPR.G40332, TPR.G9862
